Organism: Citrifermentans bremense. Proteins placed by automatic annotation (unreviewed entries).

Sub-pathway: glycine from L-serine
Step 1 of 1: glycine hydroxymethyltransferase (EC 2.1.2.1). Genes: glyA (GEOBRER4_n1144, A0A6S6M3W2)
  (6R)-5,10-methylene-5,6,7,8-tetrahydrofolate + glycine + H2O = (6S)-5,6,7,8-tetrahydrofolate + L-serine [RHEA:15481]

Pathway: glycine biosynthesis (amino-acid biosynthesis) in Citrifermentans bremense.
